Organism: Varunaivibrio sulfuroxidans. Proteins placed by automatic annotation (unreviewed entries).

Sub-pathway: 3-deoxy-D-manno-octulosonate from D-ribulose 5-phosphate
Step 2 of 3: 3-deoxy-8-phosphooctulonate synthase (EC 2.5.1.55). Genes: kdsA (EDD55_102236, A0A4R3JEG9)
  D-arabinose 5-phosphate + phosphoenolpyruvate + H2O = 3-deoxy-alpha-D-manno-2-octulosonate-8-phosphate + phosphate [RHEA:14053]

Pathway: 3-deoxy-D-manno-octulosonate biosynthesis (carbohydrate biosynthesis) in Varunaivibrio sulfuroxidans.
